Organism: Bradyrhizobium cajani. Proteins placed by automatic annotation (unreviewed entries).

Member: acyl phosphate:glycerol-3-phosphate acyltransferase (EC 2.3.1.275). Genes: plsY (GPL20_28800, A0A844TJU6)
  an acyl phosphate + sn-glycerol 3-phosphate = a 1-acyl-sn-glycero-3-phosphate + phosphate [RHEA:34075]
Member: phosphate acyltransferase (EC 2.3.1.274). Genes: plsX (GPL20_15555, A0A844T657)
  a fatty acyl-[ACP] + phosphate = an acyl phosphate + holo-[ACP] [RHEA:42292]

Pathway: phospholipid metabolism (lipid metabolism) in Bradyrhizobium cajani.
